# Cell cycle organisation > cell cycle control > regulation

Organism: Vaccinium macrocarpon
Source: MapMan bin assignment (PLAZA 5.0)

Cell cycle organisation > cell cycle control > regulation > MuvB/DREAM regulatory complexes (10):
vmacro04409, vmacro04970, vmacro05365, vmacro07462, vmacro08123, vmacro08750, vmacro14326, vmacro17300, vmacro20139, vmacro20720

Cell cycle organisation > cell cycle control > regulation > key regulator (RBR) (1):
vmacro01007

Cell cycle organisation > cell cycle control > regulation > transcription factor (DEL) (3):
- vmacro05782
- vmacro19353
- vmacro19750

Cell cycle organisation > cell cycle control > regulation > regulatory kinase (WEE1) (1):
vmacro14989

Cell cycle organisation > cell cycle control > regulation > regulatory factor (FBL17) (1):
- vmacro14871

Cell cycle organisation > cell cycle control > regulation > regulatory helicase (RTEL) (1):
- vmacro18913

Identifier: 13.1.2
Parent bin: Cell cycle organisation > cell cycle control
Child terms with annotated genes: Cell cycle organisation > cell cycle control > regulation > MuvB/DREAM regulatory complexes (10); Cell cycle organisation > cell cycle control > regulation > key regulator (RBR) (1); Cell cycle organisation > cell cycle control > regulation > transcription factor (DEL) (3); Cell cycle organisation > cell cycle control > regulation > regulatory kinase (WEE1) (1); Cell cycle organisation > cell cycle control > regulation > regulatory factor (FBL17) (1); Cell cycle organisation > cell cycle control > regulation > regulatory helicase (RTEL) (1)
